4-aminobutanoate degradation in Aspergillus fischeri NRRL 181

Class: Amino-acid degradation. Proteins placed by automatic annotation (unreviewed entries).

Member: succinate-semialdehyde dehydrogenase (NAD(+)) (EC 1.2.1.24); succinate-semialdehyde dehydrogenase [NAD(P)(+)] (EC 1.2.1.16); succinate-semialdehyde dehydrogenase (NADP(+)) (EC 1.2.1.79). Genes: NFIA_108010 (A1CXF6), NFIA_004620 (A1DK65)
  succinate semialdehyde + NAD(+) + H2O = succinate + NADH + 2 H(+) [RHEA:13217]
  succinate semialdehyde + NADP(+) + H2O = succinate + NADPH + 2 H(+) [RHEA:13213]
